Isopentenyl diphosphate biosynthesis via DXP pathway in Terrilactibacillus tamarindi

Class: Isoprenoid biosynthesis. Proteins placed by automatic annotation (unreviewed entries).

Sub-pathway: isopentenyl diphosphate from 1-deoxy-D-xylulose 5-phosphate
Step 1 of 6: 1-deoxy-D-xylulose-5-phosphate reductoisomerase (EC 1.1.1.267). Genes: dxr (GMB86_09545, A0A6N8CVE5)
  2-C-methyl-D-erythritol 4-phosphate + NADP(+) = 1-deoxy-D-xylulose 5-phosphate + NADPH + H(+) [RHEA:13717]
Step 2 of 6: 2-C-methyl-D-erythritol 4-phosphate cytidylyltransferase (EC 2.7.7.60). Genes: ispD (GMB86_12325, A0A6N8CUF7)
  2-C-methyl-D-erythritol 4-phosphate + CTP + H(+) = 4-CDP-2-C-methyl-D-erythritol + diphosphate [RHEA:13429]
Step 3 of 6: 4-(cytidine 5'-diphospho)-2-C-methyl-D-erythritol kinase (EC 2.7.1.148). Genes: ispE (GMB86_13285, A0A6N8CTB9)
  4-CDP-2-C-methyl-D-erythritol + ATP = 4-CDP-2-C-methyl-D-erythritol 2-phosphate + ADP + H(+) [RHEA:18437]
Step 4 of 6: 2-C-methyl-D-erythritol 2,4-cyclodiphosphate synthase (EC 4.6.1.12). Genes: ispF (GMB86_12320, A0A6N8CRI4)
  4-CDP-2-C-methyl-D-erythritol 2-phosphate = 2-C-methyl-D-erythritol 2,4-cyclic diphosphate + CMP [RHEA:23864]
Step 5 of 6: (E)-4-hydroxy-3-methylbut-2-enyl-diphosphate synthase (flavodoxin) (EC 1.17.7.3). Genes: ispG (GMB86_14290, A0A6N8CTS5)
  (2E)-4-hydroxy-3-methylbut-2-enyl diphosphate + oxidized [flavodoxin] + H2O + 2 H(+) = 2-C-methyl-D-erythritol 2,4-cyclic diphosphate + reduced [flavodoxin] [RHEA:43604]
Step 6 of 6: 4-hydroxy-3-methylbut-2-enyl diphosphate reductase (EC 1.17.7.4). Genes: ispH (GMB86_14255, A0A6N8CV78)
  isopentenyl diphosphate + 2 oxidized [2Fe-2S]-[ferredoxin] + H2O = (2E)-4-hydroxy-3-methylbut-2-enyl diphosphate + 2 reduced [2Fe-2S]-[ferredoxin] + 2 H(+) [RHEA:24488]
  dimethylallyl diphosphate + 2 oxidized [2Fe-2S]-[ferredoxin] + H2O = (2E)-4-hydroxy-3-methylbut-2-enyl diphosphate + 2 reduced [2Fe-2S]-[ferredoxin] + 2 H(+) [RHEA:24825]
